TRAV12-2: predicted functional interactions
Reactome functional interaction network. Organism: Homo sapiens.

TRAV12-2 has a predicted functional interaction (classifier score) with CD3E (0.89), CD3G (0.89), CD8A (0.92), ITK (0.89), SH2D1A (0.89), SIT1 (0.89), SLAMF1 (0.89), SLAMF6 (0.94), THEMIS (0.92), TRAC (0.93), TRAT1 (0.89), TRAV12-1 (0.95), TRAV12-3 (0.92), TRAV13-1 (0.96), TRAV13-2 (0.92), TRAV14DV4 (0.91), TRAV16 (0.88), TRAV17 (0.91), TRAV19 (0.90), TRAV2 (0.93), TRAV20 (0.88), TRAV21 (0.88), TRAV26-1 (0.88), TRAV29DV5 (0.91), TRAV3 (0.96), TRAV4 (0.91), TRAV5 (0.92), TRAV8-2 (0.96), TRAV8-3 (0.95), TRAV8-4 (0.93), TRAV8-6 (0.94), TRAV9-2 (0.89), TRBC1 (0.94), TRBC2 (0.92), TRBV11-2 (0.93), TRBV18 (0.91), TRBV19 (0.96), TRBV2 (0.95), TRBV20-1 (0.96), TRBV27 (0.90), TRBV28 (0.96), TRBV29-1 (0.96), TRBV3-1 (0.93), TRBV4-1 (0.90), TRBV4-2 (0.91), TRBV5-1 (0.96), TRBV5-4 (0.91), TRBV5-6 (0.91), TRBV6-1 (0.93), TRBV6-5 (0.92), TRBV6-6 (0.91), TRBV7-6 (0.91), TRBV7-9 (0.92), TRBV9 (0.95).